Phosphatidylethanolamine biosynthesis in Bucorvus abyssinicus

Class: Phospholipid metabolism. Proteins placed by automatic annotation (unreviewed entries).

Other members. Genes: Pisd (BUCABY_R07149, A0A7K4Z7U6), Pcyt2 (BUCABY_R00489, A0A7K4Z8W1)
